Pentose phosphate pathway in Faecalibacterium prausnitzii ERR1022484
Subsystem of AGORA2 Faecalibacterium prausnitzii ERR1022484, a genome-scale metabolic model of Faecalibacterium prausnitzii ERR1022484, version 2.01. It holds 14 reactions and 15 genes.

reaction | equation | compartment | EC | gene rule | PMID
Deoxyribokinase | ATP + 2-deoxy-D-ribose => 2-deoxy-D-ribose 5-phosphate(2-) + ADP + H+ | cytosol | 2.7.1.15 | ERR1022484.contigs.RAST.CDS.2315 | -
2-Deoxy-D-ribose-5-phosphate acetaldehyde-lyase | 2-deoxy-D-ribose 5-phosphate(2-) <=> Acetaldehyde + Glyceraldehyde 3-phosphate | cytosol | 4.1.2.4 | ERR1022484.contigs.RAST.CDS.1238 | -
2-dehydro-3-deoxy-D-gluconate-6-phosphate | 2-Dehydro-3-deoxy-D-gluconate 6-phosphate <=> Glyceraldehyde 3-phosphate + Pyruvate | cytosol | 4.1.2.14 | (ERR1022484.contigs.RAST.CDS.2030 or ERR1022484.contigs.RAST.CDS.332) and (ERR1022484.contigs.RAST.CDS.2030 or ERR1022484.contigs.RAST.CDS.332) | -
Transketolase | alpha-D-Ribose 5-phosphate + D-xylulose 5-phosphate(2-) <=> Glyceraldehyde 3-phosphate + Sedoheptulose 7-phosphate | cytosol | 2.2.1.1 | ERR1022484.contigs.RAST.CDS.1886 or ERR1022484.contigs.RAST.CDS.1885 | -
Transketolase | D-Erythrose 4-phosphate + D-xylulose 5-phosphate(2-) <=> D-Fructose 6-phosphate + Glyceraldehyde 3-phosphate | cytosol | 2.2.1.1 | ERR1022484.contigs.RAST.CDS.1886 or ERR1022484.contigs.RAST.CDS.1885 | -
ATPSedoheptulose 7-phosphate 1-phosphotransferase | ATP + Sedoheptulose 7-phosphate => ADP + H+ + Sedoheptulose 1,7-bisphosphate | cytosol | 2.7.1.11 | ERR1022484.contigs.RAST.CDS.2830 or ERR1022484.contigs.RAST.CDS.1949 | -
Sedoheptulose 1,7-bisphosphate D-glyceraldehyde-3-phosphate-lyase | Sedoheptulose 1,7-bisphosphate <=> Dihydroxyacetone phosphate + D-Erythrose 4-phosphate | cytosol | 4.1.2.13 | ERR1022484.contigs.RAST.CDS.1293 | -
2-Deoxy-D-Ribose 1-Phosphate 1, 5-Phosphomutase Ec:5.4.2.7 | 2-Deoxy-D-ribose 1-phosphate <=> 2-deoxy-D-ribose 5-phosphate(2-) | cytosol | 5.4.2.7 | ERR1022484.contigs.RAST.CDS.2488 | -
gluconokinase | ATP + D-gluconate => 6-Phospho-D-gluconate + ADP + H+ | cytosol | 2.7.1.12 | ERR1022484.contigs.RAST.CDS.392 | -
Phosphopentomutase | alpha-D-Ribose 1-phosphate <=> alpha-D-Ribose 5-phosphate | cytosol | 5.4.2.-, 5.4.2.2, 5.4.2.7 | ERR1022484.contigs.RAST.CDS.2488 | -
Phosphoribosylpyrophosphate Synthetase | ATP + alpha-D-Ribose 5-phosphate <=> AMP + H+ + 5-Phospho-alpha-D-ribose 1-diphosphate | cytosol | 2.7.6.1 | ERR1022484.contigs.RAST.CDS.172 or ERR1022484.contigs.RAST.CDS.1244 | -
Ribose-5-Phosphate Isomerase | alpha-D-Ribose 5-phosphate <=> D-ribulose 5-phosphate(2-) | cytosol | 5.3.1.6 | ERR1022484.contigs.RAST.CDS.1320 | -
Ribulose 5-Phosphate 3-Epimerase | D-ribulose 5-phosphate(2-) <=> D-xylulose 5-phosphate(2-) | cytosol | 5.1.3.1 | ERR1022484.contigs.RAST.CDS.278 | -
Ribokinase | ATP + D-ribose => ADP + H+ + alpha-D-Ribose 5-phosphate | cytosol | 2.7.1.15 | ERR1022484.contigs.RAST.CDS.2315 | -